Nitrate reduction (assimilation) in Paracoccus gahaiensis

Class: Nitrogen metabolism. Proteins placed by automatic annotation (unreviewed entries).

Other members. Genes: FA743_08170 (A0A4U0RAG4)
